One subsystem of EMBL GEMs Bacillus chagannorensis DSM 18086, a genome-scale metabolic model of Bacillus chagannorensis DSM 18086: 29 reactions and 32 genes.
The model file names no subsystems; reactions are grouped by the subsystem or pathway that their identifiers have in BiGG, VMH, KEGG or MetaCyc, so a group may be only a fragment of its pathway.

- S-Adenosyl-L-methionine + H+ => S-Adenosylmethioninamine + CO2 in the cytosol. Adenosylmethionine decarboxylase (EC 4.1.1.50), encoded by WP_026697393.1.
- S-Adenosylmethioninamine + Putrescine => 5-Methylthioadenosine + H+ + Spermidine in the cytosol. Spermidine synthase (EC 2.5.1.16), encoded by WP_026698807.1 or WP_026699042.1.
- 5-Methylthioadenosine + H2O => 5-Methylthio-D-ribose + Adenine in the cytosol. Methylthioadenosine nucleosidase (EC 3.2.2.9), encoded by WP_026697444.1 or WP_026698565.1.
- 5-Methylthio-D-ribose + ATP => ADP + H+ + 5-Methylthio-5-deoxy-D-ribose 1-phosphate in the cytosol. 5-methylthioribose kinase (EC 2.7.1.100), no gene assigned.
- 5-Methylthio-5-deoxy-D-ribose 1-phosphate <=> 5-Methylthio-5-deoxy-D-ribulose 1-phosphate in the cytosol. 5-methylthioribose-1-phosphate isomerase (EC 5.3.1.23), no gene assigned.
- 5-Methylthio-5-deoxy-D-ribulose 1-phosphate => H2O + 2,3-diketo-5-methylthio-1-phosphopentane in the cytosol. 5-Methylthio-5-deoxy-D-ribulose 1-phosphate dehydratase (EC 4.2.1.109), no gene assigned.
- H2O + O2 + 2,3-diketo-5-methylthio-1-phosphopentane => Formate + 2 H+ + Phosphate + 2-keto-4-methylthiobutyrate in the cytosol. 2,3-diketo-5-methylthio-1-phosphopentane degradation reaction, no gene assigned.
- L-Glutamate + 2-keto-4-methylthiobutyrate => 2-Oxoglutarate + L-Methionine in the cytosol. 2-keto-4-methylthiobutyrate transamination (EC 2.6.1.5, 2.6.1.57), encoded by WP_026698695.1.
- 4-Aminobutanoate + 2-Oxoglutarate => L-Glutamate + Succinic semialdehyde in the cytosol. 4-aminobutyrate transaminase (EC 2.6.1.19), encoded by WP_026699061.1.
- Acetyl-CoA + L-Glutamate => N-Acetyl-L-glutamate + CoA + H+ in the cytosol. N-acetylglutamate synthase (EC 2.3.1.1), encoded by WP_026696431.1.
- N-Acetyl-L-glutamate + ATP => N-Acetyl-L-glutamyl 5-phosphate + ADP in the cytosol. Acetylglutamate kinase (EC 2.7.2.8), encoded by WP_035210827.1.
- N-Acetyl-L-glutamate 5-semialdehyde + NADP+ + Phosphate <=> N-Acetyl-L-glutamyl 5-phosphate + H+ + NADPH in the cytosol. N-acetyl-g-glutamyl-phosphate reductase (EC 1.2.1.38), encoded by WP_026696432.1.
- N2-Acetyl-L-ornithine + 2-Oxoglutarate <=> N-Acetyl-L-glutamate 5-semialdehyde + L-Glutamate in the cytosol. Acetylornithine transaminase (EC 2.6.1.11), encoded by WP_026696429.1.
- ATP + L-Glutamate => ADP + L-Glutamate 5-phosphate in the cytosol. Glutamate 5-kinase (EC 2.7.2.11), encoded by WP_026696413.1.
- L-Glutamate 5-phosphate + H+ + NADPH => L-Glutamate 5-semialdehyde + NADP+ + Phosphate in the cytosol. Glutamate-5-semialdehyde dehydrogenase (EC 1.2.1.41), encoded by WP_026696414.1.
- L-Glutamate 5-semialdehyde => 1-Pyrroline-5-carboxylate + H+ + H2O in the cytosol. L-glutamate 5-semialdehyde dehydratase (spontaneous), spontaneous (no gene).
- 1-Pyrroline-5-carboxylate + 2 H2O + NAD+ => L-Glutamate + H+ + NADH in the cytosol. 1-pyrroline-5-carboxylate dehydrogenase (EC 1.5.1.12), encoded by WP_026699114.1.
- 1-Pyrroline-5-carboxylate + 2 H+ + NADPH => NADP+ + L-Proline in the cytosol. Pyrroline-5-carboxylate reductase (EC 1.5.1.2), encoded by WP_026698022.1 or WP_051287627.1.
- FAD + L-Proline => 1-Pyrroline-5-carboxylate + FADH2 + H+ in the cytosol. Proline dehydrogenase (EC 1.5.99.8), encoded by WP_026697898.1.
- H2O + NAD+ + Succinic semialdehyde => 2 H+ + NADH + Succinate in the cytosol. Succinate-semialdehyde dehydrogenase (NAD) (EC 1.2.1.24), encoded by WP_026698588.1 or WP_026698670.1.
- H2O + NADP+ + Succinic semialdehyde => 2 H+ + NADPH + Succinate in the cytosol. Succinate-semialdehyde dehydrogenase (NADP) (EC 1.2.1.79), encoded by WP_026698588.1 or WP_026698670.1 or WP_051288210.1 or WP_051288237.1.
- 2-Oxoglutarate + Putrescine => 4-Aminobutanal + L-Glutamate in the cytosol. Putrescine Transaminase (EC 2.6.1.82), no gene assigned.
- 4-Aminobutanal + H2O + NAD+ => 4-Aminobutanoate + 2 H+ + NADH in the cytosol. Aminobutyraldehyde dehydrogenase (EC 1.2.1.3), encoded by WP_051288237.1 or WP_084406121.1.
- 2 ATP + L-Glutamine + H2O + Bicarbonate => 2 ADP + Carbamoyl phosphate + L-Glutamate + 2 H+ + Phosphate in the cytosol. Carbamoyl-phosphate synthase (glutamine-hydrolysing) (EC 6.3.5.5), encoded by (WP_026696194.1 and WP_026696195.1) or (WP_026696427.1 and WP_026696428.1).
- Carbamoyl phosphate + Ornithine <=> L-Citrulline + H+ + Phosphate in the cytosol. Ornithine carbamoyltransferase (EC 2.1.3.3), encoded by WP_026696426.1.
- L-Aspartate + ATP + L-Citrulline => AMP + N(omega)-(L-Arginino)succinate + H+ + Diphosphate in the cytosol. Argininosuccinate synthase (EC 6.3.4.5), encoded by WP_026696425.1.
- N(omega)-(L-Arginino)succinate <=> L-Arginine + Fumarate in the cytosol. Argininosuccinate lyase (EC 4.3.2.1), encoded by WP_026696424.1.
- L-Arginine + H+ => Agmatine + CO2 in the cytosol. Arginine decarboxylase (EC 4.1.1.19), encoded by WP_026698157.1.
- Agmatine + H2O => Putrescine + Urea in the cytosol. Agmatinase (EC 3.5.3.11), encoded by WP_026698198.1 or WP_026698808.1.

Genes: WP_026699061.1, WP_051288237.1, WP_084406121.1, WP_035210827.1, WP_026696431.1, WP_026696429.1, WP_026697393.1, WP_026698198.1, WP_026698808.1, WP_026696432.1, WP_026698157.1, WP_026696424.1, WP_026696425.1, WP_026696194.1, WP_026696195.1, WP_026696427.1, WP_026696428.1, WP_026696414.1, WP_026696413.1, WP_026697444.1, WP_026698565.1, WP_026696426.1, WP_026699114.1, WP_026698022.1, WP_051287627.1, WP_026697898.1, WP_026698807.1, WP_026699042.1, WP_026698588.1, WP_026698670.1, WP_051288210.1, WP_026698695.1

Subsystem: Arginine and proline metabolism